Lyases: phosphorus-oxygen lyases (EC 4.6) in the metabolic network rhea_ALIF1 of Aliivibrio fischeri (strain ATCC 700601 / ES114) (Vibrio fischeri)

- cyclic pyranopterin monophosphate synthase: (8S)-3',8-cyclo-7,8-dihydroguanosine 5'-triphosphate <=> cyclic pyranopterin phosphate + diphosphate [generic compartment 1]. Genes: moaC. EC 4.6.1.17
- 2-C-methyl-D-erythritol 2,4-cyclodiphosphate synthase: CMP + 2-C-methyl-D-erythritol 2,4-cyclic diphosphate <=> 4-CDP-2-C-methyl-D-erythritol 2-phosphate [generic compartment 1]. Genes: ispF. EC 4.6.1.12
